EMBL GEMs Desulfovibrio putealis DSM 16056: Fructose and mannose metabolism
Organism: Desulfovibrio putealis DSM 16056
3 reactions and 4 genes.
The model file names no subsystems; reactions are grouped by the subsystem or pathway that their identifiers have in BiGG, VMH, KEGG or MetaCyc, so a group may be only a fragment of its pathway.

- D-Fructose 1-phosphate ⇌ Dihydroxyacetone phosphate + D-Glyceraldehyde in the cytosol. D Fructose 1 phosphate D glyceraldehyde 3 phosphate lyase (EC 4.1.2.13), encoded by WP_027190499.1.
- GTP + H+ + D-Mannose 1-phosphate → GDP-D-mannose + Diphosphate in the cytosol. Mannose 1 phosphate guanylyltransferase (EC 2.7.7.13), encoded by WP_051272414.1 or WP_084502641.1.
- NAD+ + D-Sorbitol → D-Fructose + H+ + NADH in the cytosol. D sorbitol dehydrogenase  D fructose producing (EC 1.1.1.15), encoded by WP_027189901.1.

Genes: WP_027190499.1, WP_051272414.1, WP_084502641.1, WP_027189901.1